Pathway: Ascorbate and aldarate metabolism - Streptomyces roseicoloratus
KEGG pathway sroc00053
Organism: Streptomyces roseicoloratus (Prokaryotes > Bacteria > Actinomycetota > Streptomyces)
Projected from a reference pathway through KEGG orthologs, so not all of it need apply to this organism.
Class: Metabolism > Carbohydrate metabolism

## Reactions
  UDP-glucose => UDP-glucuronate. UDP-glucose + H2O + 2 NAD+ <=> UDP-glucuronate + 2 NADH + 2 H+ (R00286, EC 1.1.1.22). Catalysed by UDPglucose 6-dehydrogenase: RGF97_20340.
  L-Gulonate <=> L-Gulono-1,4-lactone. L-Gulono-1,4-lactone + H2O <=> L-Gulonate (R02933, EC 3.1.1.17). Catalysed by gluconolactonase: RGF97_00230.
  L-Galactose => L-Galactono-1,4-lactone. L-Galactose + NAD+ <=> L-Galactono-1,4-lactone + NADH + H+ (R07675, EC 1.1.1.122). Catalysed by D-threo-aldose 1-dehydrogenase: RGF97_30580.
  D-Glucuronolactone <=> D-Glucarate. D-Glucuronolactone + NAD+ + 2 H2O <=> D-Glucarate + NADH + H+ (R02957, EC 1.2.1.3). Catalysed by aldehyde dehydrogenase (NAD+): RGF97_11675, RGF97_18305, RGF97_24125, RGF97_27490.
  2,5-Dioxopentanoate <=> 2-Oxoglutarate. 2,5-Dioxopentanoate + NADP+ + H2O <=> 2-Oxoglutarate + NADPH + H+ (R00264, EC 1.2.1.3). Catalysed by aldehyde dehydrogenase (NAD+): RGF97_11675, RGF97_18305, RGF97_24125, RGF97_27490.
